RNA biosynthesis > RNA polymerase II-dependent transcription > RNA polymerase-II phosphorylation/dephosphorylation
Saccharum spontaneum, MapMan bin assignment (PLAZA 5.0)

Identifier: 15.3.2
Parent bin: RNA biosynthesis > RNA polymerase II-dependent transcription
Child terms with annotated genes: RNA biosynthesis > RNA polymerase II-dependent transcription > RNA polymerase-II phosphorylation/dephosphorylation > CTDK-I protein kinase complex (12); RNA biosynthesis > RNA polymerase II-dependent transcription > RNA polymerase-II phosphorylation/dephosphorylation > group-I phosphatase (8); RNA biosynthesis > RNA polymerase II-dependent transcription > RNA polymerase-II phosphorylation/dephosphorylation > group-II phosphatase (3); RNA biosynthesis > RNA polymerase II-dependent transcription > RNA polymerase-II phosphorylation/dephosphorylation > group-III phosphatase (9)

RNA biosynthesis > RNA polymerase II-dependent transcription > RNA polymerase-II phosphorylation/dephosphorylation > CTDK-I protein kinase complex (12):
Sspon.01G0003710-1A, Sspon.01G0027600-1P, Sspon.01G0027600-2B, Sspon.01G0027600-3D, Sspon.02G0027170-1A, Sspon.02G0027170-2B, Sspon.02G0027170-3C, Sspon.06G0005270-3D, Sspon.07G0008780-1A, Sspon.07G0008780-1T, Sspon.07G0008780-3D, Sspon.07G0024150-1B

RNA biosynthesis > RNA polymerase II-dependent transcription > RNA polymerase-II phosphorylation/dephosphorylation > group-I phosphatase (8):
- Sspon.03G0029360-1B
- Sspon.03G0029360-2D
- Sspon.04G0024250-1B
- Sspon.04G0024250-1P
- Sspon.04G0024250-1T
- Sspon.04G0024250-2C
- Sspon.04G0024250-2P
- Sspon.04G0024250-3D

RNA biosynthesis > RNA polymerase II-dependent transcription > RNA polymerase-II phosphorylation/dephosphorylation > group-II phosphatase (3):
- Sspon.07G0024140-1B
- Sspon.07G0024140-2D
- Sspon.08G0004870-2B

RNA biosynthesis > RNA polymerase II-dependent transcription > RNA polymerase-II phosphorylation/dephosphorylation > group-III phosphatase (9):
- Sspon.03G0009550-1A
- Sspon.05G0027640-2C
- Sspon.03G0010910-4D
- Sspon.05G0027640-1B
- Sspon.03G0010910-1A
- Sspon.03G0009550-2C
- Sspon.03G0010910-2B
- Sspon.05G0027640-3D
- Sspon.03G0010910-3C
